Glycogen metabolism in Salmo salar

Class: Glycan biosynthesis. Proteins placed by automatic annotation (unreviewed entries).

Other members. Genes: phkb (A0A1S3KTE6), phka1a (A0A1S3NA20), LOC106587291 (A0A1S3PTJ6), phka1b (A0A1S3RGR3)
